Organism: Physcomitrium patens. PlantSEED functional roles with their genes and reactions; genes were assigned by protein similarity to curated Arabidopsis enzymes.

Beta-fructofuranosidase, fructan exohydrolase (EC 3.2.1.80)
  genes: Phpat.013G077200.1
  H2O + 1F-beta-D-Fructosylsucrose => Sucrose + beta-D-Fructose

PlantSEED subsystem: Fructan degradation.
Class: Carbohydrates
MetaCyc pathways covered: fructan degradation